# Photosynthesis > photophosphorylation > photosystem II > LHC-II complex > component LHCq

Organism: Musa acuminata
Source: MapMan bin assignment (PLAZA 5.0)

Genes assigned to this bin (1):
- Ma09_g28110

Identifier: 1.1.1.1.5
Parent bin: Photosynthesis > photophosphorylation > photosystem II > LHC-II complex
